A KEGG organism pathway
Organism: Enterococcus mundtii (Prokaryotes > Bacteria > Bacilli > Enterococcus)
Derived from the reference map by orthology, which does not show that the pathway is active here.

## Genes
- rpoB (EMQU_2833): DNA-directed RNA polymerase subunit beta [K03043; EC 2.7.7.6]
- rpoC (EMQU_2832): DNA-directed RNA polymerase subunit beta prime [K03046; EC 2.7.7.6]
- rpoA (EMQU_0110): rpoA [K03040; EC 2.7.7.6]
- rpoZ (EMQU_2730): DNA-directed RNA polymerase subunit omega [K03060; EC 2.7.7.6]
- EMQU_2021: DNA-directed RNA polymerase subunit delta [K03048]

The pathway described above: RNA polymerase - Enterococcus mundtii
KEGG pathway emu03020
Class: Genetic Information Processing > Transcription
